# Pancreatic cancer - Myotis yumanensis (Yuma myotis)
KEGG pathway myum05212
Organism: Myotis yumanensis (Yuma myotis) (Eukaryotes > Animals > Mammals > Chiroptera)
The steps and any description are KEGG's general ones. This genome's genes are matched to them by orthology.
Class: Human Diseases > Cancer: specific types

## Interactions and regulation (reference wiring, genes placed by orthology)
- Key: -> activation, -| inhibition, => induced expression, =| repressed expression, --- binding, -+- dissociation, ..> indirect effect, -/- lost interaction, ... state change.
- RAC1/RAC2/RAC3 -> NFKB1/RELA
- KRAS -> PIK3CD group (PIK3CD, PIK3CA, PIK3CB, PIK3R3, PIK3R1, PIK3R2); BRAF/RAF1; RALGDS
- BRAF/RAF1 -> MAP2K1 (phosphorylation)
- MAP2K1 -> MAPK1/MAPK3; MAPK10/MAPK9/MAPK8 (phosphorylation)
- RALGDS -> RALA/RALB
- RALA/RALB -> RALBP1; PLD2/PLD1
- PLD2/PLD1 -> Phosphatidate
- RALBP1 -| RAC1 group (RAC1, CDC42, RAC2, RAC3)
- Phosphatidylinositol-3,4,5-trisphosphate -> PIK3CD group; AKT2/AKT3/AKT1
- AKT2/AKT3/AKT1 -> CHUK/IKBKB (phosphorylation)
- AKT2/AKT3/AKT1 -| BAD; CASP9 (phosphorylation)
- BAD -| BCL2L1
- CHUK/IKBKB -> NFKB1/RELA
- TGFA -> EGFR
- EGFR --- ERBB2
- EGF -> EGFR
- the complex of ERBB2 + EGFR -> JAK1
- the complex of ERBB2 + EGFR ..> PIK3CD group
- PIK3CD group -> Phosphatidylinositol-3,4,5-trisphosphate
- AKT2/AKT3/AKT1 -> BCL2L1
- AKT2/AKT3/AKT1 ..> NFKB1/RELA
- AKT2/AKT3/AKT1 -> MTOR (phosphorylation)
- MTOR -> RPS6KB1/RPS6KB2
- NFKB1/RELA => VEGFA
- JAK1 -> STAT3; STAT1 (phosphorylation)
- STAT1 => VEGFA
- STAT3 => VEGFA
- 139021300 [CDKN2A] -+- CDK4/CDK6 (missing interaction)
- CDK4/CDK6 --- CCND1
- TP53 -/- CDKN1A; GADD45G/GADD45A/GADD45B; BAX; BAK1; DDB2; POLK
- the complex of CDK4/CDK6 + CCND1 phosphorylates RB1
- RB1 -+- E2F1/E2F2/E2F3
- TGFB1/TGFB2/TGFB3 -> the complex of TGFBR1 + TGFBR2
- the complex of TGFBR1 + TGFBR2 -> SMAD2 (phosphorylation)
- SMAD2 --- SMAD4
- TGFBR1 --- TGFBR2
- BRCA2 --- RAD51

## Genes
- PIK3CD (139002846): (RefSeq) phosphatidylinositol 4,5-bisphosphate 3-kinase catalytic subunit delta isoform isoform X1 [K00922; EC 2.7.1.153]
- PIK3CA (139004081): (RefSeq) phosphatidylinositol 4,5-bisphosphate 3-kinase catalytic subunit alpha isoform [K00922; EC 2.7.1.153]
- PIK3CB (139022390): (RefSeq) phosphatidylinositol 4,5-bisphosphate 3-kinase catalytic subunit beta isoform isoform X1 [K00922; EC 2.7.1.153]
- PLD2 (138994228): (RefSeq) phospholipase D2 isoform X1 [K01115; EC 3.1.4.4]
- PLD1 (139004097): (RefSeq) phospholipase D1 isoform X1 [K01115; EC 3.1.4.4]
- CDK4 (139006971): cyclin-dependent kinase 4 [K02089; EC 2.7.11.22]
- CDK6 (139016347): cyclin-dependent kinase 6 [K02091; EC 2.7.11.22]
- BAD (139018700): Bcl-2-antagonist of cell death [K02158]
- BAX (138999802): apoptosis regulator BAX [K02159]
- NFKB1 (138992969): nuclear factor NF-kappa-B p105 subunit [K02580]
- PIK3R3 (139003233): (RefSeq) phosphatidylinositol 3-kinase regulatory subunit gamma [K02649]
- PIK3R1 (139008634): (RefSeq) phosphatidylinositol 3-kinase regulatory subunit alpha isoform X1 [K02649]
- PIK3R2 (139011132): (RefSeq) phosphatidylinositol 3-kinase regulatory subunit beta [K02649]
- POLK (139008682): DNA polymerase kappa [K03511; EC 2.7.7.7]
- EGF (138992192): epidermal growth factor [K04357]
- EGFR (139016584): epidermal growth factor receptor [K04361; EC 2.7.10.1]
- BRAF (139016258): B-Raf proto-oncogene serine/threonine-protein kinase [K04365; EC 2.7.11.1]
- RAF1 (139022440): RAF proto-oncogene serine/threonine-protein kinase [K04366; EC 2.7.11.1]
- MAP2K1 (139013923): mitogen-activated protein kinase kinase 1 [K04368; EC 2.7.12.2]
- MAPK1 (138997965): mitogen-activated protein kinase 1/3 [K04371; EC 2.7.11.24]
- MAPK3 (139009286): mitogen-activated protein kinase 1/3 [K04371; EC 2.7.11.24]
- TGFBR2 (138992798): TGF-beta receptor type-2 [K04388; EC 2.7.11.30]
- RAC1 (139010182): (RefSeq) ras-related C3 botulinum toxin substrate 1 isoform X1 [K04392]
- CDC42 (139002967): (RefSeq) cell division control protein 42 homolog isoform X1 [K04393]
- CASP9 (139002900): caspase 9 [K04399; EC 3.4.22.62]
- GADD45G (138998795): growth arrest and DNA-damage-inducible protein [K04402]
- GADD45A (139003456): growth arrest and DNA-damage-inducible protein [K04402]
- GADD45B (139009762): growth arrest and DNA-damage-inducible protein [K04402]
- MAPK10 (138993863): mitogen-activated protein kinase 8/9/10 (c-Jun N-terminal kinase) [K04440; EC 2.7.11.24]
- MAPK9 (139011301): mitogen-activated protein kinase 8/9/10 (c-Jun N-terminal kinase) [K04440; EC 2.7.11.24]
- MAPK8 (139022111): mitogen-activated protein kinase 8/9/10 (c-Jun N-terminal kinase) [K04440; EC 2.7.11.24]
- TP53 (138994016): tumor protein p53 [K04451]
- AKT2 (138997067): RAC serine/threonine-protein kinase [K04456; EC 2.7.11.1]
- AKT3 (138999269): RAC serine/threonine-protein kinase [K04456; EC 2.7.11.1]
- AKT1 (139008629): RAC serine/threonine-protein kinase [K04456; EC 2.7.11.1]
- CHUK (139021820): inhibitor of nuclear factor kappa-B kinase subunit alpha [K04467; EC 2.7.11.10]
- RAD51 (139016894): (RefSeq) DNA repair protein RAD51 homolog 1 [K04482]
- SMAD2 (139014196): mothers against decapentaplegic homolog 2 [K04500]
- SMAD4 (139014213): mothers against decapentaplegic homolog 4 [K04501]
- CCND1 (139018840): G1/S-specific cyclin-D1 [K04503]
- BCL2L1 (139013791): Bcl-2-like 1 (apoptosis regulator Bcl-X) [K04570]
- TGFBR1 (139020972): TGF-beta receptor type-1 [K04674; EC 2.7.11.30]
- RPS6KB1 (138994707): ribosomal protein S6 kinase beta [K04688; EC 2.7.11.1]
- RPS6KB2 (139018814): ribosomal protein S6 kinase beta [K04688; EC 2.7.11.1]
- STAT3 (138994394): signal transducer and activator of transcription 3 [K04692]
- RELA (139018756): transcription factor p65 [K04735]
- ERBB2 (138994326): receptor tyrosine-protein kinase erbB-2 [K05083; EC 2.7.10.1]
- VEGFA (139012479): (RefSeq) vascular endothelial growth factor A, long form [K05448]
- RB1 (139006626): retinoblastoma-associated protein [K06618]
- E2F3 (139003592): transcription factor E2F3 [K06620]
- 139021300: cyclin-dependent kinase inhibitor 2A [K06621]
- CDKN1A (139012562): cyclin-dependent kinase inhibitor 1A [K06625]
- MTOR (139002866): (RefSeq) serine\/threonine-protein kinase mTOR isoform X1 [K07203; EC 2.7.11.1]
- IKBKB (139006025): inhibitor of nuclear factor kappa-B kinase subunit beta [K07209; EC 2.7.11.10]
- KRAS (139007267): (RefSeq) GTPase KRas isoform X1 [K07827]
- RALA (139016536): (RefSeq) ras-related protein Ral-A [K07834]
- RALB (139015377): (RefSeq) ras-related protein Ral-B [K07835]
- RAC2 (139007530): Ras-related C3 botulinum toxin substrate 2 [K07860]
- RAC3 (138993894): Ras-related C3 botulinum toxin substrate 3 [K07861]
- RALGDS (139020657): ral guanine nucleotide dissociation stimulator [K08732]
- RALBP1 (139014017): (RefSeq) ralA-binding protein 1 [K08773]
- TGFA (139019449): transforming growth factor, alpha [K08774]
- BRCA2 (139006744): breast cancer 2 susceptibility protein [K08775]
- E2F2 (139002986): transcription factor E2F2 [K09389]
- DDB2 (139018926): DNA damage-binding protein 2 [K10140]
- JAK1 (139003437): Janus kinase 1 [K11217; EC 2.7.10.2]
- STAT1 (139014871): signal transducer and activator of transcription 1 [K11220]
- TGFB1 (138997390): (RefSeq) transforming growth factor beta-1 proprotein [K13375]
- TGFB2 (138999262): (RefSeq) transforming growth factor beta-2 proprotein [K13376]
- TGFB3 (139011035): transforming growth factor beta-3 [K13377]
- BAK1 (139013263): Bcl-2 homologous antagonist/killer [K14021]
- E2F1 (139013817): transcription factor E2F1 [K17454]
